D-ribose degradation in Halogranum gelatinilyticum

Class: Carbohydrate metabolism. Proteins placed by automatic annotation (unreviewed entries).

Sub-pathway: D-ribose 5-phosphate from beta-D-ribopyranose
Step 2 of 2: ribokinase (EC 2.7.1.15). Genes: rbsK (SAMN04487949_2030, A0A1G9U3W7)
  D-ribose + ATP = D-ribose 5-phosphate + ADP + H(+) [RHEA:13697]
